Organism: Diaphorobacter ruginosibacter. Proteins placed by automatic annotation (unreviewed entries).

Member: 3-hydroxyisobutyrate dehydrogenase (EC 1.1.1.31). Genes: mmsB (H9K76_11400, A0A7G9RUQ4)
  3-hydroxy-2-methylpropanoate + NAD(+) = 2-methyl-3-oxopropanoate + NADH + H(+) [RHEA:17681]

Pathway: L-valine degradation (amino-acid degradation) in Diaphorobacter ruginosibacter.
